EMBL GEMs Thalassobius aestuarii DSM 15283: Murein Recycling
Organism: Thalassobius aestuarii DSM 15283
28 reactions and 18 genes.
The model file names no subsystems; reactions are grouped by the subsystem or pathway that their identifiers have in BiGG, VMH, KEGG or MetaCyc, so a group may be only a fragment of its pathway.

1. Murein D,D-endopeptidase (murein5px4p) (periplasm)
   H2O + Two disacharide linked murein units, pentapeptide crosslinked tetrapeptide (A2pm->D-ala) (middle of chain) → Two linked disacharide pentapeptide and tetrapeptide murein units (uncrosslinked, middle of chain)  (periplasm)
   Genes: WP_093091970.1 or WP_093095623.1

2. Murein D,D-endopeptidase (murein4px4px4p) (periplasm)
   H2O + Three disacharide linked murein units (tetrapeptide crosslinked tetrapeptide (A2pm->D-ala) & tetrapeptide corsslinked tetrapeptide (A2pm->D-ala)) (middle of chain) → Three disacharide linked murein units (tetrapeptide crosslinked tetrapeptide (A2pm->D-ala), one uncrosslinked tetrapaptide) (middle of chain)  (periplasm)
   Genes: WP_093091970.1 or WP_093095623.1

3. Murein lytic transglycosylase (murein4px4p4p) (periplasm)
   Three disacharide linked murein units (tetrapeptide crosslinked tetrapeptide (A2pm->D-ala), one uncrosslinked tetrapaptide) (middle of chain) → N-Acetyl-D-glucosamine(anhydrous)N-Acetylmuramyl-tetrapeptide + Two disacharide linked murein units, tetrapeptide corsslinked tetrapeptide (A2pm->D-ala) (middle of chain)  (periplasm)
   Genes: WP_093092251.1 or WP_093092512.1 or WP_093092652.1 or WP_093096195.1

4. N-Acetyl-D-glucosamine(anhydrous)N-Acetylmuramyl-tetrapeptide amidase (periplasm)
   N-Acetyl-D-glucosamine(anhydrous)N-Acetylmuramyl-tetrapeptide + H2O → L-alanine-D-glutamate-meso-2,6-diaminoheptanedioate-D-alanine + N-Acetyl-D-glucosamine(anhydrous)N-Acetylmuramic acid  (periplasm)
   Genes: WP_093090435.1 or WP_093094778.1

5. Tetrapeptide (LalaDgluMdapDala) transport via ABC system (periplasm)
   ATP [cytosol] + H2O [cytosol] + L-alanine-D-glutamate-meso-2,6-diaminoheptanedioate-D-alanine [periplasm] → L-alanine-D-glutamate-meso-2,6-diaminoheptanedioate-D-alanine [cytosol] + ADP [cytosol] + H+ [cytosol] + Phosphate [cytosol]

6. Tetrapeptide L,D-carboxypeptidase
   L-alanine-D-glutamate-meso-2,6-diaminoheptanedioate-D-alanine + H2O → L-alanine-D-glutamate-meso-2,6-diaminoheptanedioate + D-Alanine  (cytosol)

7. L-alanyl-gamma-D-glutamyl-meso-diaminopimelate hydrolase
   L-alanine-D-glutamate-meso-2,6-diaminoheptanedioate + H2O → Meso-2,6-Diaminoheptanedioate + L-alanine-D-glutamate  (cytosol)

8. L-alanyl-gamma-glutamate epimerase, EC 5.1.1.20
   L-alanine-D-glutamate ⇌ L-alanine-L-glutamate  (cytosol)
   Genes: WP_093092580.1

9. L-alanyl-gamma-L-glutamate peptidase, EC 3.4.13.18
   L-alanine-L-glutamate + H2O → L-Alanine + L-Glutamate  (cytosol)
   Genes: WP_093096380.1

10. UDP-N-acetylmuramate:L-alanyl-gamma-D-glutamyl-meso-diaminopimelate ligase
   L-alanine-D-glutamate-meso-2,6-diaminoheptanedioate + ATP + UDP-N-acetylmuramate → ADP + H+ + Phosphate + UDP-N-acetylmuramoyl-L-alanyl-D-gamma-glutamyl-meso-2,6-diaminopimelate  (cytosol)

11. GlcNAc-anhMurNAc tetrapeptide transport in via proton symport (periplasm)
   N-Acetyl-D-glucosamine(anhydrous)N-Acetylmuramyl-tetrapeptide [periplasm] + H+ [periplasm] → N-Acetyl-D-glucosamine(anhydrous)N-Acetylmuramyl-tetrapeptide [cytosol] + H+ [cytosol]

12. N-Acetyl-D-glucosamine(anhydrous)N-Acetylmuramyl-tetrapeptide amidase
   N-Acetyl-D-glucosamine(anhydrous)N-Acetylmuramyl-tetrapeptide + H2O → L-alanine-D-glutamate-meso-2,6-diaminoheptanedioate-D-alanine + N-Acetyl-D-glucosamine(anhydrous)N-Acetylmuramic acid  (cytosol)
   Genes: WP_093090435.1 or WP_093091176.1

13. N-Acetyl-D-glucosamine(anhydrous)N-Acetylmuramyl beta -1,4-N-acetylglucosaminidase
   N-Acetyl-D-glucosamine(anhydrous)N-Acetylmuramic acid + H2O → N-Acetyl-D-glucosamine + 1,6-anhydrous-N-Acetylmuramate  (cytosol)
   Genes: WP_093094182.1

14. N-acetylglucosamine kinase, EC 2.7.1.59
   N-Acetyl-D-glucosamine + ATP → N-Acetyl-D-glucosamine 6-phosphate + ADP + H+  (cytosol)

15. 1,6-anhydrous-N-Acetylmuramate kinase
   1,6-anhydrous-N-Acetylmuramate + ATP + H2O → N-acetylmuramate 6-phosphate + ADP + H+  (cytosol)
   Genes: WP_093094014.1

16. N-Acetyl-D-glucosamine(anhydrous)N-Acetylmuramyl-tetrapeptide beta -1,4-N-acetylglucosaminidase
   N-Acetyl-D-glucosamine(anhydrous)N-Acetylmuramyl-tetrapeptide + H2O → N-Acetyl-D-glucosamine + 1,6-anhydrous-N-Acetylmuramyl-tetrapeptide  (cytosol)
   Genes: WP_093094182.1

17. Anhydrous-N-Acetylmuramyl-tetrapeptide amidase
   1,6-anhydrous-N-Acetylmuramyl-tetrapeptide + H2O → L-alanine-D-glutamate-meso-2,6-diaminoheptanedioate-D-alanine + 1,6-anhydrous-N-Acetylmuramate  (cytosol)
   Genes: WP_093090435.1 or WP_093091176.1

18. Murein D,D-endopeptidase (murein4px4p) (periplasm)
   H2O + Two disacharide linked murein units, tetrapeptide corsslinked tetrapeptide (A2pm->D-ala) (middle of chain) → Two linked disacharide tetrapeptide murein units (uncrosslinked, middle of chain)  (periplasm)
   Genes: WP_093091970.1 or WP_093095623.1

19. Murein lytic transglycosylase (murein4p4p) (periplasm)
   Two linked disacharide tetrapeptide murein units (uncrosslinked, middle of chain) → 2 N-Acetyl-D-glucosamine(anhydrous)N-Acetylmuramyl-tetrapeptide  (periplasm)
   Genes: WP_093092251.1 or WP_093092512.1 or WP_093092652.1 or WP_093096195.1

20. Murein L,D-endopeptidase (murein3px3p) (periplasm)
   H2O + Two disacharide linked murein units, tripeptide crosslinked tripeptide (A2pm->A2pm) (middle of chain) → Two linked disacharide tripeptide murein units (uncrosslinked, middle of chain)  (periplasm)
   Genes: WP_093091082.1 or WP_093093538.1 or WP_093093540.1 or WP_093094408.1 or WP_093094780.1

21. Murein lytic transglycosylase (murein3p3p) (periplasm)
   Two linked disacharide tripeptide murein units (uncrosslinked, middle of chain) → 2 N-Acetyl-D-glucosamine(anhydrous)N-Acetylmuramyl-tripeptide  (periplasm)
   Genes: WP_093092251.1 or WP_093092512.1 or WP_093092652.1 or WP_093096195.1

22. N-Acetyl-D-glucosamine(anhydrous)N-Acetylmuramyl-tripeptide amidase (periplasm)
   N-Acetyl-D-glucosamine(anhydrous)N-Acetylmuramyl-tripeptide + H2O → L-alanine-D-glutamate-meso-2,6-diaminoheptanedioate + N-Acetyl-D-glucosamine(anhydrous)N-Acetylmuramic acid  (periplasm)
   Genes: WP_093090435.1 or WP_093094778.1

23. GlcNAc-anhMurNAc tripeptide transport in via proton symport (periplasm)
   N-Acetyl-D-glucosamine(anhydrous)N-Acetylmuramyl-tripeptide [periplasm] + H+ [periplasm] → N-Acetyl-D-glucosamine(anhydrous)N-Acetylmuramyl-tripeptide [cytosol] + H+ [cytosol]

24. N-Acetyl-D-glucosamine(anhydrous)N-Acetylmuramyl-tripeptide amidase
   N-Acetyl-D-glucosamine(anhydrous)N-Acetylmuramyl-tripeptide + H2O → L-alanine-D-glutamate-meso-2,6-diaminoheptanedioate + N-Acetyl-D-glucosamine(anhydrous)N-Acetylmuramic acid  (cytosol)
   Genes: WP_093090435.1 or WP_093091176.1

25. N-Acetyl-D-glucosamine(anhydrous)N-Acetylmuramyl-tripeptide beta -1,4-N-acetylglucosaminidase
   N-Acetyl-D-glucosamine(anhydrous)N-Acetylmuramyl-tripeptide + H2O → N-Acetyl-D-glucosamine + 1,6-anhydrous-N-Acetylmuramyl-tripeptide  (cytosol)
   Genes: WP_093094182.1

26. Anhydrous-N-Acetylmuramyl-tripeptide amidase
   1,6-anhydrous-N-Acetylmuramyl-tripeptide + H2O → L-alanine-D-glutamate-meso-2,6-diaminoheptanedioate + 1,6-anhydrous-N-Acetylmuramate  (cytosol)
   Genes: WP_093090435.1 or WP_093091176.1

27. Murein L,D-endopeptidase (murein5px3p) (periplasm)
   H2O + Two disacharide linked murein units, pentapeptide corsslinked tripeptide (A2pm->A2pm) (middle of chain) → Two linked disacharide pentapeptide and tripeptide murein units (uncrosslinked, middle of chain)  (periplasm)
   Genes: WP_093091082.1 or WP_093093538.1 or WP_093093540.1 or WP_093094408.1 or WP_093094780.1

28. Murein lytic transglycosylase (murein4p3p) (periplasm)
   Two linked disacharide tetrapeptide and tripeptide murein units (uncrosslinked, middle of chain) → N-Acetyl-D-glucosamine(anhydrous)N-Acetylmuramyl-tripeptide + N-Acetyl-D-glucosamine(anhydrous)N-Acetylmuramyl-tetrapeptide  (periplasm)
   Genes: WP_093092251.1 or WP_093092512.1 or WP_093092652.1 or WP_093096195.1